Organism: Kalanchoe laxiflora
Source: PlantRegMap
Method: promoter scan with the factor's binding motif, no further support

Genes with the motif in their promoter (592):
Kaladp0065s0002, Kaladp0037s0004, Kaladp0024s0388, Kaladp0081s0078, Kaladp0095s0321, Kaladp0071s0058, Kaladp0089s0074, Kaladp0024s0071, Kaladp0032s0225, Kaladp0024s0560, Kaladp0095s0113, Kaladp0024s0584, Kaladp0011s1165, Kaladp0058s0044, Kaladp0022s0074, Kaladp0001s0173, Kaladp0053s0238, Kaladp1129s0004, Kaladp0053s0548, Kaladp0006s0129, Kaladp0095s0730, Kaladp0032s0137, Kaladp0081s0412, Kaladp0037s0375, Kaladp0010s0078,
Kaladp0033s0079, Kaladp0024s0994, Kaladp1024s0001, Kaladp0100s0020, Kaladp0048s0376, Kaladp0872s0040, Kaladp0039s0015, Kaladp0066s0121, Kaladp0043s0286, Kaladp0442s0054, Kaladp0038s0123, Kaladp0045s0245, Kaladp0042s0309, Kaladp0809s0091, Kaladp0001s0120, Kaladp0053s0173, Kaladp0048s0842, Kaladp0081s0139, Kaladp0180s0002, Kaladp0040s0466, Kaladp0061s0161, Kaladp0076s0418, Kaladp0033s0188, Kaladp0053s0471, Kaladp1208s0001,
Kaladp0011s0437, Kaladp0098s0197, Kaladp0090s0053, Kaladp1222s0021, Kaladp0024s0215, Kaladp0734s0006, Kaladp0024s0365, Kaladp0060s0380, Kaladp0100s0009, Kaladp0040s0338, Kaladp0011s0671, Kaladp0051s0089, Kaladp0018s0133, Kaladp0053s0147, Kaladp0048s0348, Kaladp0095s0410, Kaladp0045s0053, Kaladp0056s0048, Kaladp0037s0009, Kaladp0034s0183, Kaladp0008s0182, Kaladp0022s0094, Kaladp0001s0325, Kaladp0032s0224, Kaladp0047s0226,
Kaladp0081s0395, Kaladp0808s0046, Kaladp0087s0039, Kaladp0086s0066, Kaladp0011s0766, Kaladp0062s0141, Kaladp0095s0183, Kaladp0030s0020, Kaladp0515s0141, Kaladp0037s0197, Kaladp0001s0035, Kaladp0024s0996, Kaladp0049s0051, Kaladp0055s0328, Kaladp0040s0706, Kaladp0039s0020, Kaladp0058s0358, Kaladp0577s0019, Kaladp0042s0322, Kaladp0048s0502, Kaladp0008s0476, Kaladp0048s0821, Kaladp0971s0001, Kaladp0047s0097, Kaladp0081s0303,
Kaladp0071s0451, Kaladp0029s0096, Kaladp0048s0450, Kaladp0395s0044, Kaladp0024s0133, Kaladp0098s0228, Kaladp0033s0265, Kaladp0039s0021, Kaladp0001s0144, Kaladp0095s0663, Kaladp0050s0290, Kaladp0016s0172, Kaladp0048s0776, Kaladp1277s0005, Kaladp0042s0024, Kaladp0082s0080, Kaladp0025s0036, Kaladp0011s0398, Kaladp0015s0181, Kaladp0058s0600, Kaladp0019s0087, Kaladp0955s0006, Kaladp0037s0162, Kaladp0050s0099, Kaladp0026s0155,
Kaladp0098s0147, Kaladp0929s0001, Kaladp0070s0113, Kaladp0748s0049, Kaladp0011s0559, Kaladp0020s0166, Kaladp0096s0108, Kaladp0102s0063, Kaladp0081s0089, Kaladp0059s0010, Kaladp0101s0087, Kaladp0038s0044, Kaladp0015s0141, Kaladp0515s0186, Kaladp0630s0008, Kaladp0071s0111, Kaladp0266s0016, Kaladp1198s0006, Kaladp0674s0026, Kaladp0008s0457, Kaladp0039s0225, Kaladp0087s0176, Kaladp0066s0059, Kaladp0050s0332, Kaladp0095s0310,
Kaladp0073s0069, Kaladp0073s0053, Kaladp0089s0131, Kaladp0053s0363, Kaladp0010s0212, Kaladp0045s0192, Kaladp0089s0058, Kaladp0039s0153, Kaladp0863s0034, Kaladp0024s0255, Kaladp0081s0060, Kaladp0037s0273, Kaladp0084s0014, Kaladp0076s0265, Kaladp0051s0094, Kaladp0079s0137, Kaladp0093s0157, Kaladp0048s0375, Kaladp0262s0013, Kaladp0011s0272, Kaladp0047s0151, Kaladp0011s0290, Kaladp0045s0370, Kaladp0086s0054, Kaladp0059s0023,
Kaladp0031s0133, Kaladp0017s0011, Kaladp0009s0018, Kaladp0131s0013, Kaladp0016s0282, Kaladp0058s0446, Kaladp0011s0386, Kaladp0024s0485, Kaladp0515s0001, Kaladp0079s0151, Kaladp0674s0126, Kaladp0045s0080, Kaladp0070s0100, Kaladp1221s0048, Kaladp0030s0092, Kaladp0095s0206, Kaladp0011s0418, Kaladp0064s0108, Kaladp0016s0250, Kaladp0001s0082, Kaladp0486s0002, Kaladp0068s0236, Kaladp0039s0024, Kaladp0048s0545, Kaladp0001s0217,
Kaladp0059s0009, Kaladp0569s0002, Kaladp0019s0017, Kaladp0101s0138, Kaladp0071s0440, Kaladp0055s0197, Kaladp0076s0423, Kaladp0045s0309, Kaladp0095s0411, Kaladp0039s0724, Kaladp0068s0242, Kaladp1006s0001, Kaladp0092s0156, Kaladp0067s0091, Kaladp0674s0159, Kaladp0048s0514, Kaladp0036s0320, Kaladp0674s0137, Kaladp0008s0131, Kaladp0674s0096, Kaladp0102s0118, Kaladp0061s0065, Kaladp0015s0131, Kaladp0001s0218, Kaladp0055s0023,
Kaladp0068s0095, Kaladp1222s0010, Kaladp0050s0205, Kaladp0003s0114, Kaladp0906s0002, Kaladp0208s0009, Kaladp0053s0522, Kaladp0059s0063, Kaladp0091s0172, Kaladp0071s0472, Kaladp0098s0114, Kaladp0437s0002, Kaladp0076s0036, Kaladp0045s0090, Kaladp0001s0196, Kaladp0039s0092, Kaladp1002s0003, Kaladp0066s0032, Kaladp0071s0007, Kaladp0070s0182, Kaladp0053s0560, Kaladp0046s0261, Kaladp0666s0045, Kaladp0746s0006, Kaladp0039s0676,
Kaladp0099s0087, Kaladp0048s0162, Kaladp0036s0147, Kaladp0082s0042, Kaladp0052s0015, Kaladp0011s1371, Kaladp0029s0005, Kaladp0058s0299, Kaladp0011s0665, Kaladp0040s0429, Kaladp0040s0461, Kaladp0046s0274, Kaladp0032s0377, Kaladp0024s0017, Kaladp0053s0089, Kaladp0049s0024, Kaladp0022s0228, Kaladp0070s0132, Kaladp0096s0029, Kaladp0047s0069, Kaladp1153s0005, Kaladp0055s0291, Kaladp0098s0186, Kaladp0011s1211, Kaladp0060s0036,
Kaladp0878s0027, Kaladp0047s0109, Kaladp0067s0304, Kaladp0033s0313, Kaladp0630s0044, Kaladp0011s0164, Kaladp0011s0898, Kaladp0041s0061, Kaladp0095s0481, Kaladp0060s0334, Kaladp0005s0037, Kaladp0247s0005, Kaladp0045s0185, Kaladp0058s0556, Kaladp0008s0449, Kaladp0001s0260, Kaladp0034s0059, Kaladp0095s0714, Kaladp0772s0002, Kaladp0058s0616, Kaladp0018s0115, Kaladp0022s0176, Kaladp0060s0149, Kaladp0008s0299, Kaladp0024s0733,
Kaladp0040s0433, Kaladp0070s0106, Kaladp0011s1094, Kaladp0011s0765, Kaladp0674s0059, Kaladp0036s0255, Kaladp0012s0039, Kaladp0058s0077, Kaladp0037s0008, Kaladp0008s0548, Kaladp0048s0688, Kaladp0061s0041, Kaladp0024s0253, Kaladp0048s0920, Kaladp0442s0053, Kaladp0095s0170, Kaladp0069s0108, Kaladp0005s0028, Kaladp0059s0159, Kaladp0048s0385, Kaladp0039s0731, Kaladp0073s0052, Kaladp0868s0023, Kaladp0071s0254, Kaladp0051s0072,
Kaladp0033s0247, Kaladp0064s0127, Kaladp0008s0666, Kaladp0048s0060, Kaladp0010s0025, Kaladp0048s0071, Kaladp0039s0507, Kaladp0062s0165, Kaladp0011s0479, Kaladp0024s0190, Kaladp0674s0125, Kaladp0075s0070, Kaladp0033s0240, Kaladp0093s0170, Kaladp0062s0241, Kaladp0042s0052, Kaladp0087s0033, Kaladp0048s0088, Kaladp0008s0842, Kaladp0886s0003, Kaladp0586s0005, Kaladp0076s0293, Kaladp0083s0058, Kaladp0056s0065, Kaladp0067s0244,
Kaladp0048s0238, Kaladp0019s0011, Kaladp0607s0004, Kaladp0024s0145, Kaladp0059s0278, Kaladp0011s0545, Kaladp0071s0120, Kaladp0037s0216, Kaladp0020s0205, Kaladp0076s0417, Kaladp0039s0497, Kaladp0055s0351, Kaladp0040s0514, Kaladp0045s0291, Kaladp0053s0404, Kaladp0742s0007, Kaladp0019s0002, Kaladp0091s0011, Kaladp0047s0188, Kaladp0515s0116, Kaladp0022s0231, Kaladp0039s0311, Kaladp0053s0457, Kaladp0002s0014, Kaladp0756s0005,
Kaladp0802s0001, Kaladp0742s0002, Kaladp0034s0040, Kaladp0058s0348, Kaladp0048s0129, Kaladp0098s0057, Kaladp0040s0329, Kaladp0003s0158, Kaladp1221s0005, Kaladp0515s0162, Kaladp0071s0108, Kaladp0042s0304, Kaladp0019s0018, Kaladp0095s0337, Kaladp0550s0041, Kaladp0057s0090, Kaladp0081s0282, Kaladp0024s0036, Kaladp0055s0429, Kaladp0260s0002, Kaladp0015s0162, Kaladp0068s0224, Kaladp0045s0237, Kaladp0180s0001, Kaladp0067s0228,
Kaladp0086s0010, Kaladp0087s0179, Kaladp0013s0027, Kaladp0085s0016, Kaladp0038s0079, Kaladp0878s0025, Kaladp0001s0036, Kaladp0061s0162, Kaladp0575s0001, Kaladp0022s0005, Kaladp0024s0537, Kaladp0098s0211, Kaladp0036s0092, Kaladp0772s0001, Kaladp0067s0161, Kaladp0048s0766, Kaladp0049s0054, Kaladp0442s0028, Kaladp0003s0087, Kaladp0029s0151, Kaladp0048s0364, Kaladp0006s0128, Kaladp0001s0185, Kaladp0103s0030, Kaladp0016s0187,
Kaladp0085s0139, Kaladp0059s0072, Kaladp0022s0127, Kaladp0008s0313, Kaladp0969s0003, Kaladp0809s0016, Kaladp0039s0014, Kaladp0043s0115, Kaladp0264s0002, Kaladp0028s0072, Kaladp0072s0083, Kaladp0045s0517, Kaladp0079s0052, Kaladp0972s0006, Kaladp0001s0246, Kaladp0042s0102, Kaladp0039s0668, Kaladp0081s0145, Kaladp0024s0521, Kaladp0060s0027, Kaladp0032s0266, Kaladp0550s0010, Kaladp0011s1253, Kaladp0028s0084, Kaladp0084s0020,
Kaladp0003s0118, Kaladp0011s1334, Kaladp0278s0041, Kaladp0033s0278, Kaladp0011s0578, Kaladp0036s0251, Kaladp0068s0076, Kaladp0042s0055, Kaladp0095s0361, Kaladp0064s0034, Kaladp0048s0732, Kaladp0053s0195, Kaladp0054s0082, Kaladp0022s0036, Kaladp0674s0152, Kaladp0040s0365, Kaladp0037s0224, Kaladp0002s0089, Kaladp0058s0611, Kaladp0809s0008, Kaladp0011s0658, Kaladp0068s0240, Kaladp0040s0243, Kaladp0033s0035, Kaladp0076s0132,
Kaladp0059s0071, Kaladp1310s0017, Kaladp0091s0041, Kaladp0095s0149, Kaladp1324s0024, Kaladp0091s0184, Kaladp0001s0304, Kaladp0042s0186, Kaladp0061s0044, Kaladp0016s0099, Kaladp0007s0096, Kaladp0080s0039, Kaladp0008s0785, Kaladp0098s0188, Kaladp0011s0637, Kaladp0011s0478, Kaladp1002s0001, Kaladp0062s0124, Kaladp0084s0073, Kaladp0040s0490, Kaladp0055s0029, Kaladp0089s0090, Kaladp0095s0219, Kaladp0024s0703, Kaladp0053s0310,
Kaladp0020s0158, Kaladp0099s0074, Kaladp0055s0243, Kaladp0011s0837, Kaladp0610s0006, Kaladp0095s0662, Kaladp0008s0072, Kaladp0070s0079, Kaladp0037s0355, Kaladp0001s0138, Kaladp0008s0474, Kaladp0011s1235, Kaladp1129s0022, Kaladp0844s0028, Kaladp0085s0076, Kaladp0048s0282, Kaladp0016s0225, Kaladp0042s0028, Kaladp0047s0104, Kaladp0081s0396, Kaladp0878s0024, Kaladp0064s0026, Kaladp0081s0353, Kaladp0488s0008, Kaladp0076s0252,
Kaladp0020s0089, Kaladp0011s0091, Kaladp0039s0242, Kaladp0372s0001, Kaladp0011s0092, Kaladp0048s0432, Kaladp0008s0665, Kaladp0047s0098, Kaladp0083s0033, Kaladp0058s0575, Kaladp1208s0002, Kaladp0068s0228, Kaladp0089s0075, Kaladp0059s0355, Kaladp0808s0061, Kaladp0053s0395, Kaladp0010s0065, Kaladp0395s0022, Kaladp0072s0046, Kaladp0055s0083, Kaladp0020s0136, Kaladp0015s0220, Kaladp0037s0215, Kaladp0048s0239, Kaladp0024s0707,
Kaladp0036s0171, Kaladp0071s0452, Kaladp0095s0198, Kaladp0036s0100, Kaladp0060s0190, Kaladp0048s0415, Kaladp0969s0002, Kaladp0011s1111, Kaladp0369s0001, Kaladp0058s0140, Kaladp0674s0191, Kaladp0016s0248, Kaladp0011s0377, Kaladp0071s0009, Kaladp0015s0119, Kaladp0666s0047, Kaladp0039s0286, Kaladp0051s0090, Kaladp0024s0635, Kaladp0060s0357, Kaladp0863s0012, Kaladp0047s0004, Kaladp0088s0003, Kaladp0058s0276, Kaladp0008s0588,
Kaladp0015s0140, Kaladp0039s0364, Kaladp0023s0008, Kaladp0042s0248, Kaladp0074s0060, Kaladp0079s0053, Kaladp1013s0001, Kaladp0016s0333, Kaladp0024s0223, Kaladp0037s0095, Kaladp0053s0486, Kaladp0003s0136, Kaladp0018s0263, Kaladp0048s0510, Kaladp0024s0480, Kaladp0071s0370, Kaladp0003s0035

Regulon: Kaladp0046s0332 targets
